One subsystem of AGORA2 Brachyspira aalborgi PC3714II, a genome-scale metabolic model of Brachyspira aalborgi PC3714II, version 2.01: 13 reactions and 14 genes.

reaction | equation | compartment | EC | gene rule | PMID
5-deoxyadenosine nuclosidase | 5-Deoxyadenosine + H2O -> 5-deoxyribose + Adenine | cytosol | - | - | -
acetylornithine transaminase | N(2)-acetyl-L-ornithine + 2-Oxoglutarate <-> 2-acetamido-5-oxopentanoate + L-glutamate | cytosol | 2.6.1.11 | Brachyspira_aalborgi_PC3714II__.RAST.CDS.2102 | -
glutamate 5-kinase | ATP + L-glutamate -> ADP + L-Glutamate 5-phosphate | cytosol | 2.7.2.11 | Brachyspira_aalborgi_PC3714II__.RAST.CDS.2461 | -
Glutamate-5-semialdehyde dehydrogenase, reversible | L-Glutamate 5-phosphate + H+ + NADPH <-> L-Glutamate 5-semialdehyde + NADP+ + phosphate | cytosol | 1.2.1.41 | Brachyspira_aalborgi_PC3714II__.RAST.CDS.289 | -
ornithine transacetylase | N(2)-acetyl-L-ornithine + L-glutamate <-> N-acetyl-L-glutamate(2-) + Ornithine | cytosol | 2.3.1.35 | Brachyspira_aalborgi_PC3714II__.RAST.CDS.155 or Brachyspira_aalborgi_PC3714II__.RAST.CDS.2104 | -
acetylglutamate kinase | N-acetyl-L-glutamate(2-) + ATP -> N-acetyl-L-gamma-glutamyl phosphate(3-) + ADP | cytosol | 2.7.2.8 | Brachyspira_aalborgi_PC3714II__.RAST.CDS.2103 | -
L-Erythro-4-Hydroxyglutamate:2-Oxoglutarate Aminotransferase | 2-Oxoglutarate + erythro-4-hydroxy-L-glutamate(1-) -> 4-hydroxy-2-oxoglutarate(2-) + L-glutamate | cytosol | 2.6.1.1 | Brachyspira_aalborgi_PC3714II__.RAST.CDS.299 or Brachyspira_aalborgi_PC3714II__.RAST.CDS.856 or Brachyspira_aalborgi_PC3714II__.RAST.CDS.619 | -
2-dehydro-3-deoxy-phosphogluconate aldolase | 4-hydroxy-2-oxoglutarate(2-) <-> glyoxylate + Pyruvate | cytosol | 4.1.2.14 | Brachyspira_aalborgi_PC3714II__.RAST.CDS.13 and Brachyspira_aalborgi_PC3714II__.RAST.CDS.13 | -
methylthioadenosine nucleosidase | 5-Methylthioadenosine + H2O -> 5-Methylthio-D-ribose + Adenine | cytosol | 3.2.2.16 | Brachyspira_aalborgi_PC3714II__.RAST.CDS.1246 and Brachyspira_aalborgi_PC3714II__.RAST.CDS.1246 | -
5-methylthioribose kinase | 5-Methylthio-D-ribose + ATP -> 5-Methylthio-5-deoxy-D-ribose 1-phosphate + ADP + H+ | cytosol | 2.7.1.100 | Brachyspira_aalborgi_PC3714II__.RAST.CDS.1179 | -
5-Methylthioribose-1-Phosphate Isomerase | 5-Methylthio-5-deoxy-D-ribose 1-phosphate <-> 5-Methylthio-5-deoxy-D-ribulose 1-phosphate | cytosol | 5.3.1.23 | Brachyspira_aalborgi_PC3714II__.RAST.CDS.1177 | -
L-ProlineNADP+ 5-oxidoreductase | NADP+ + L-proline <-> 1-Pyrroline-5-carboxylate + 2 H+ + NADPH | cytosol | 1.5.1.2 | Brachyspira_aalborgi_PC3714II__.RAST.CDS.1254 | -
L-ProlineNAD+ 5-Oxidoreductase | NAD+ + L-proline -> 1-Pyrroline-5-carboxylate + 2 H+ + NADH | cytosol | 1.5.1.2, 1.5.99.8 | Brachyspira_aalborgi_PC3714II__.RAST.CDS.1254 | -

Subsystem: Arginine and proline metabolism